Coenzyme metabolism > tetrapyrrol biosynthesis > protoporphyrin IX formation > coproporphyrinogen III oxidase activities > oxygen-dependent coproporphyrinogen III oxidase (HemF)
Punica granatum, MapMan bin assignment (PLAZA 5.0)

Identifier: 7.12.4.2.1
Parent bin: Coenzyme metabolism > tetrapyrrol biosynthesis > protoporphyrin IX formation > coproporphyrinogen III oxidase activities

Genes assigned to this bin (1):
- PGR044G2307
